5-phospho-alpha-D-ribose 1-diphosphate biosynthesis in Pseudomonas wadenswilerensis

Class: Metabolic intermediate biosynthesis. Proteins placed by automatic annotation (unreviewed entries).

Sub-pathway: 5-phospho-alpha-D-ribose 1-diphosphate from D-ribose 5-phosphate (route I)
Step 1 of 1: ribose-phosphate diphosphokinase (EC 2.7.6.1). Genes: prs (CCOS864_04774, A0A380T4X0)
  D-ribose 5-phosphate + ATP = 5-phospho-alpha-D-ribose 1-diphosphate + AMP + H(+) [RHEA:15609]

Sub-pathway: 5-phospho-alpha-D-ribose 1-diphosphate from D-ribose 5-phosphate (route II)
Step 3 of 3: ribose 1,5-bisphosphate phosphokinase (EC 2.7.4.23). Genes: phnN (CCOS864_04036, A0A380T412)
  alpha-D-ribose 1,5-bisphosphate + ATP = 5-phospho-alpha-D-ribose 1-diphosphate + ADP [RHEA:20109]
